Organism: Sediminibacterium ginsengisoli. Proteins placed by automatic annotation (unreviewed entries).

Sub-pathway: UDP-alpha-D-glucuronate from UDP-alpha-D-glucose
Step 1 of 1: UDP-glucose 6-dehydrogenase (EC 1.1.1.22). Genes: SAMN04488132_10859 (A0A1T4QD88)
  UDP-alpha-D-glucose + 2 NAD(+) + H2O = UDP-alpha-D-glucuronate + 2 NADH + 3 H(+) [RHEA:23596]

Pathway: UDP-alpha-D-glucuronate biosynthesis (nucleotide-sugar biosynthesis) in Sediminibacterium ginsengisoli.
